S-adenosyl-L-methionine biosynthesis in Aspergillus tubingensis CBS 134.48

Class: Amino-acid biosynthesis. Proteins placed by automatic annotation (unreviewed entries).

Sub-pathway: S-adenosyl-L-methionine from L-methionine
Step 1 of 1: methionine adenosyltransferase (EC 2.5.1.6). Genes: ASPTUDRAFT_37541 (A0A1L9NN90)
  L-methionine + ATP + H2O = S-adenosyl-L-methionine + phosphate + diphosphate [RHEA:21080]

Not placed at a step:
Other members. Genes: ASPTUDRAFT_41864 (A0A1L9N8C3)
